A KEGG organism pathway
Organism: Alkalicoccus halolimnae (Prokaryotes > Bacteria > Bacilli > Alkalicoccus)
Projected from a reference pathway through KEGG orthologs, so not all of it need apply to this organism.

## Reactions
- D-Arginine => D-Ornithine. D-Arginine + H2O <=> D-Ornithine + Urea (R02458, EC 3.5.3.10). Catalysed by guanidinobutyrase / D-arginase: FTX54_006540.
- D-Ornithine <=> 5-Amino-2-oxopentanoic acid. D-Ornithine + 2-Oxo acid <=> 5-Amino-2-oxopentanoic acid + D-Amino acid (R02459, EC 2.6.1.21). Catalysed by D-alanine transaminase: FTX54_012355.
- D-Arginine <=> 5-Guanidino-2-oxopentanoate. D-Arginine + 2-Oxo acid <=> 5-Guanidino-2-oxopentanoate + D-Amino acid (R02924, EC 2.6.1.21). Catalysed by D-alanine transaminase: FTX54_012355.
- L-Arginine <=> D-Arginine (R00567, EC 5.1.1.10). Catalysed by amino-acid racemase: FTX54_016010.
- L-Alanine <=> D-Alanine (R00401, EC 5.1.1.1). Catalysed by alanine racemase: alr (FTX54_003800).
- D-Alanine <=> Pyruvate. D-Alanine + 2-Oxoglutarate <=> Pyruvate + D-Glutamate (R01148, EC 2.6.1.21). Catalysed by D-alanine transaminase: FTX54_012355.
- D-Alanine => D-Alanyl-D-alanine. ATP + 2 D-Alanine <=> ADP + Orthophosphate + D-Alanyl-D-alanine (R01150, EC 6.3.2.4). Catalysed by D-alanine-D-alanine ligase: FTX54_004390, FTX54_005005.
- D-Alanine <=> Pyruvate. D-Amino acid + Pyruvate <=> 2-Oxo acid + D-Alanine (R01344, EC 2.6.1.21). Catalysed by D-alanine transaminase: FTX54_012355.
- L-Glutamine <=> D-Glutamine (R00579, EC 5.1.1.10). Catalysed by amino-acid racemase: FTX54_016010.
- D-Glutamine => D-Glutamate. D-Glutamine + H2O <=> D-Glutamate + Ammonia (R01579, EC 3.5.1.2). Catalysed by glutaminase: glsA (FTX54_001405); phosphoribosylformylglycinamidine synthase subunit PurQ / glutaminase: purQ (FTX54_004955).
- D-Glutamate => UDP-N-acetylmuramoyl-L-alanyl-D-glutamate. ATP + UDP-N-acetylmuramoyl-L-alanine + D-Glutamate <=> ADP + Orthophosphate + UDP-N-acetylmuramoyl-L-alanyl-D-glutamate (R02783, EC 6.3.2.9). Catalysed by UDP-N-acetylmuramoylalanine--D-glutamate ligase: murD (FTX54_009755).
- L-Glutamate <=> D-Glutamate (R00260, EC 5.1.1.3). Catalysed by glutamate racemase: racE (FTX54_012460).
- L-Serine <=> D-Serine (R00589, EC 5.1.1.10). Catalysed by amino-acid racemase: FTX54_016010.
- L-Ornithine <=> D-Ornithine (R00672, EC 5.1.1.10, 5.1.1.12). Catalysed by ornithine racemase: FTX54_001460; amino-acid racemase: FTX54_016010.
- D-Phenylalanine <=> Phenylpyruvate. D-Phenylalanine + 2-Oxoglutarate <=> Phenylpyruvate + D-Glutamate (R01582, EC 2.6.1.21). Catalysed by D-alanine transaminase: FTX54_012355.
- L-Cysteine <=> D-Cysteine (R00903, EC 5.1.1.10). Catalysed by amino-acid racemase: FTX54_016010.
- D-Proline => 5-Aminopentanoate. 5-Aminopentanoate <=> D-Proline (R02825, EC 1.21.4.1). Catalysed by D-proline reductase (dithiol) PrdB: FTX54_012015.
- LL-2,6-Diaminoheptanedioate <=> meso-2,6-Diaminoheptanedioate (R02735, EC 5.1.1.7). Catalysed by diaminopimelate epimerase: dapF (FTX54_006775).
- meso-2,6-Diaminoheptanedioate => L-Lysine. meso-2,6-Diaminoheptanedioate <=> L-Lysine + CO2 (R00451, EC 4.1.1.20). Catalysed by diaminopimelate decarboxylase: lysA (FTX54_007740).
- L-Lysine <=> D-Lysine (R00460, EC 5.1.1.10). Catalysed by amino-acid racemase: FTX54_016010.
- D-Lysine => 6-Amino-2-oxohexanoate. D-Lysine + 2-Oxo acid <=> 6-Amino-2-oxohexanoate + D-Amino acid (R02851, EC 2.6.1.21). Catalysed by D-alanine transaminase: FTX54_012355.

The pathway described above: D-Amino acid metabolism - Alkalicoccus halolimnae
KEGG pathway ahal00470
Class: Metabolism > Metabolism of other amino acids
